# Protein biosynthesis > ribosome biogenesis > small ribosomal subunit (SSU) > SSU processome > pre-40S ribosomal subunit nuclear assembly > UtpB module > assembly factor (TOZ)

Organism: Avicennia marina
Source: MapMan bin assignment (PLAZA 5.0)

Genes assigned to this bin (1):
- MSTRG.26923

Identifier: 17.1.3.2.1.3.4
Parent bin: Protein biosynthesis > ribosome biogenesis > small ribosomal subunit (SSU) > SSU processome > pre-40S ribosomal subunit nuclear assembly > UtpB module
